Organism: Hymenobacter crusticola. Proteins placed by automatic annotation (unreviewed entries).

Sub-pathway: cob(II)yrinate a,c-diamide from sirohydrochlorin (anaerobic route)
Step 10 of 10: cobyrinate a,c-diamide synthase (glutamine-hydrolyzing) (EC 6.3.5.11). Genes: cbiA (BXP70_03320, A0A243WKG8)
  cob(II)yrinate + 2 L-glutamine + 2 ATP + 2 H2O = cob(II)yrinate a,c diamide + 2 L-glutamate + 2 ADP + 2 phosphate + 2 H(+) [RHEA:26289]

Sub-pathway: adenosylcobalamin from cob(II)yrinate a,c-diamide
Step 2 of 7: corrinoid adenosyltransferase (EC 2.5.1.17). Genes: BXP70_24845 (A0A243W6Z6), BXP70_05905 (A0A243WI76)
  2 cob(II)alamin + reduced [electron-transfer flavoprotein] + 2 ATP = 2 adenosylcob(III)alamin + 2 triphosphate + oxidized [electron-transfer flavoprotein] + 3 H(+) [RHEA:28671]
  2 cob(II)yrinate a,c diamide + reduced [electron-transfer flavoprotein] + 2 ATP = 2 adenosylcob(III)yrinate a,c-diamide + 2 triphosphate + oxidized [electron-transfer flavoprotein] + 3 H(+) [RHEA:11528]
Step 5 of 7: adenosylcobinamide-phosphate guanylyltransferase (EC 2.7.7.62); adenosylcobinamide kinase (EC 2.7.1.156). Genes: BXP70_24840 (A0A243W6J7)
  adenosylcob(III)inamide phosphate + GTP + H(+) = adenosylcob(III)inamide-GDP + diphosphate [RHEA:22712]
  adenosylcob(III)inamide + ATP = adenosylcob(III)inamide phosphate + ADP + H(+) [RHEA:15769]
  adenosylcob(III)inamide + GTP = adenosylcob(III)inamide phosphate + GDP + H(+) [RHEA:15765]
Step 7 of 7: adenosylcobinamide-GDP ribazoletransferase (EC 2.7.8.26). Genes: cobS (BXP70_24855, A0A243W6T1)
  alpha-ribazole + adenosylcob(III)inamide-GDP = adenosylcob(III)alamin + GMP + H(+) [RHEA:16049]
  alpha-ribazole 5'-phosphate + adenosylcob(III)inamide-GDP = adenosylcob(III)alamin 5'-phosphate + GMP + H(+) [RHEA:23560]

Not placed at a step:
Other members. Genes: cobQ (BXP70_03305, A0A243WK67), cobD (BXP70_03315, A0A243WLY8)

Pathway: adenosylcobalamin biosynthesis (cofactor biosynthesis) in Hymenobacter crusticola.
